NAD Metabolism in Cylindrospermum stagnale PCC 7417
Subsystem of EMBL GEMs Cylindrospermum stagnale PCC 7417, a genome-scale metabolic model of Cylindrospermum stagnale PCC 7417. It holds 5 reactions and 2 genes.
The model file names no subsystems; reactions are grouped by the subsystem or pathway that their identifiers have in BiGG, VMH, KEGG or MetaCyc, so a group may be only a fragment of its pathway.

1. Nicotinate-mononucleotide adenylyltransferase (NADS2), EC 6.3.5.1
   ATP + Deamino-NAD+ + L-Glutamine + H2O => AMP + L-Glutamate + H+ + NAD+ + Diphosphate  (cytosol)
   Genes: WP_015211225.1

2. Nicotinamide ribonucleotide phosphohydrolase (NMNHYD), EC 3.1.3.5
   H2O + NMN => Phosphate + N Ribosylnicotinamide C11H15N2O5  (cytosol)
   Genes: WP_015206225.1

3. Nucleotide phosphatase (NP1), EC 2.4.2.1
   H+ + Nicotinate + Alpha-D-Ribose 1-phosphate => Phosphate + Nicotinate D-ribonucleoside  (cytosol)

4. Nicotinate D-ribonucleotide synthase (ATP) (NICRNS), EC 2.7.1.173
   ATP + Nicotinate D-ribonucleoside => ADP + H+ + Nicotinate D-ribonucleotide  (cytosol)
   Genes: WP_015206225.1

5. 5'-nucleotidase (NT5C), EC 3.1.3.5
   H2O + Nicotinate D-ribonucleotide => Phosphate + Nicotinate D-ribonucleoside  (cytosol)

Genes: WP_015211225.1, WP_015206225.1